iron reduction and absorption

Organism: Amborella trichopoda
Source: AmborellaCyc enzyme list, placed on PMN pathways by enzyme name (computationally predicted pathway/genome database)

Reaction steps:
1. 2 siderophore-bound Fe(III) + NADH => 2 siderophore-bound Fe(II) + NAD+ + H+ (EC 1.16.1.7; FERRIC-CHELATE-REDUCTASE-RXN)
   enzyme: ferric-chelate reductase (NADH), encoded by V1.0_SCAFFOLD00001.333, V1.0_SCAFFOLD00099.153, V1.0_SCAFFOLD00049.242
2. a siderophore-bound Fe(II) + H+ => a siderophore + Fe2+ (RXN-14960; spontaneous)
3. 2 Fe2+ [out] => 2 Fe2+ [in] (TRANS-RXN-171; location: extracellular space to cytosol)
   enzyme: iron regulated transporter, encoded by V1.0_SCAFFOLD02000.1, V1.0_SCAFFOLD00032.159

Genes (5): V1.0_SCAFFOLD00001.333, V1.0_SCAFFOLD00099.153, V1.0_SCAFFOLD00049.242, V1.0_SCAFFOLD02000.1, V1.0_SCAFFOLD00032.159

Identifier: PWY-5934
Synonyms: Fe(III)-reduction; Fe(II) transport; Fe(III)-chelation and Fe(II) transport; strategy I iron uptake
Pathway class: Iron Metabolism
Evidence in the reference record: experimental
References: PMID 10067892, 11389759, 12084823

Summary (from the reference record of this pathway):
Iron deficiency effects all aspects of plant development especially photosynthesis, respiration, and growth processes. Though abundant in soil iron is frequently in an insoluble form and consequently plants have evolved several tightly regulated strategies to absorb this vital micronutrient. Chelation of Fe3+ by secreted molecules from the plant roots is one such strategy [PMID 17449639]. Under low Fe conditions an iron chelate reductase is induced wich reduce the Fe3+ to Fe2+. This is then taken into the plant by Fe-regulated transporters in the roots, this mechanism is wide spread in non graminaceous plants.
